Redox homeostasis > ascorbate-based redox regulation > ascorbate metabolism > L-gulose and D-gluconorate biosynthesis pathways
Setaria italica, MapMan bin assignment (PLAZA 5.0)

Identifier: 10.5.6.2
Parent bin: Redox homeostasis > ascorbate-based redox regulation > ascorbate metabolism
Child terms with annotated genes: Redox homeostasis > ascorbate-based redox regulation > ascorbate metabolism > L-gulose and D-gluconorate biosynthesis pathways > L-gulono-1,4-lactone oxidase (GULLO) (8)

Redox homeostasis > ascorbate-based redox regulation > ascorbate metabolism > L-gulose and D-gluconorate biosynthesis pathways > L-gulono-1,4-lactone oxidase (GULLO) (8):
Seita.1G104400, Seita.1G127500, Seita.5G196300, Seita.6G087600, Seita.6G123400, Seita.8G188700, Seita.8G189300, Seita.9G186600
